Organism: Devosia soli. Proteins placed by automatic annotation (unreviewed entries).

Sub-pathway: glutathione from L-cysteine and L-glutamate
Step 2 of 2: glutathione synthase (EC 6.3.2.3). Genes: gshB (VW35_09795, A0A0F5L8R3)
  gamma-L-glutamyl-L-cysteine + glycine + ATP = glutathione + ADP + phosphate + H(+) [RHEA:13557]

Pathway: glutathione biosynthesis (sulfur metabolism) in Devosia soli.
